Chromatin organisation > nucleosome remodeling > ETL1 chromatin remodeling complex > ATPase component Etl1
Saccharum spontaneum, MapMan bin assignment (PLAZA 5.0)

Identifier: 12.4.6.1
Parent bin: Chromatin organisation > nucleosome remodeling > ETL1 chromatin remodeling complex

Genes assigned to this bin (3):
- Sspon.05G0023890-1B
- Sspon.05G0023890-2C
- Sspon.05G0023890-3D
